Pathway: DNA replication - Saccoglossus kowalevskii (acorn worm)
KEGG pathway sko03030
Organism: Saccoglossus kowalevskii (acorn worm) (Eukaryotes > Animals > other Deuterostomes > Hemichordates)
Projected from a reference pathway through KEGG orthologs, so not all of it need apply to this organism.
Class: Genetic Information Processing > Replication and repair

A complex network of interacting proteins and enzymes is required for DNA replication. Generally, DNA replication follows a multistep enzymatic pathway. At the DNA replication fork, a DNA helicase (DnaB or MCM complex) precedes the DNA synthetic machinery and unwinds the duplex parental DNA in cooperation with the SSB or RPA. On the leading strand, replication occurs continuously in a 5 to 3 direction, whereas on the lagging strand, DNA replication occurs discontinuously by synthesis and joining of short Okazaki fragments. In prokaryotes, the leading strand replication apparatus consists of a DNA polymerase (pol III core), a sliding clamp (beta), and a clamp loader (gamma delta complex). The DNA primase (DnaG) is needed to form RNA primers. Normally, during replication of the lagging-strand DNA template, an RNA primer is removed either by an RNase H or by the 5 to 3 exonuclease activity of DNA pol I, and the DNA ligase joins the Okazaki fragments. In eukaryotes, three DNA polymerases (alpha, delta, and epsilon) have been identified. DNA primase forms a permanent complex with DNA polymerase alpha. PCNA and RFC function as a clamp and a clamp loader. FEN 1 and RNase H1 remove the RNA from the Okazaki fragments and DNA ligase I joins the DNA.

Genes
- 100372894: single-stranded DNA-binding protein, mitochondrial-like [K03111]
- 100366946: ribonuclease H1-like [K03469; EC 3.1.26.4]
- 100376304: replication protein A 70 kDa DNA-binding subunit-like [K07466]
- 100374933: proliferating cell nuclear antigen-like [K04802]
- 100378337: flap endonuclease 1-like [K04799; EC 3.1.-.-]
- 102802291: DNA polymerase alpha catalytic subunit-like [K02320; EC 2.7.7.7]
- 100372955: DNA polymerase alpha subunit B-like [K02321]
- 102809216: DNA primase small subunit-like [K02684; EC 2.7.7.102]
- 100378741: DNA primase large subunit-like [K02685]
- 102810018: DNA primase large subunit-like [K02685]
- 100369166: DNA polymerase delta catalytic subunit-like [K02327; EC 2.7.7.7]
- 100374489: DNA polymerase delta subunit 2-like [K02328]
- 100370443: DNA polymerase delta subunit 3-like [K03504]
- 100367259: DNA polymerase epsilon catalytic subunit A-like [K02324; EC 2.7.7.7]
- 100373204: DNA polymerase epsilon subunit 2-like [K02325; EC 2.7.7.7]
- 100378375: DNA polymerase epsilon subunit 3-like [K02326; EC 2.7.7.7]
- 100378559: DNA polymerase epsilon subunit 4-like [K03506; EC 2.7.7.7]
- 100377144: DNA replication licensing factor mcm2-like [K02540; EC 5.6.2.3]
- 100374073: DNA replication licensing factor MCM3-like [K02541; EC 5.6.2.3]
- 100367050: DNA replication licensing factor mcm4-A-like [K02212; EC 5.6.2.3]
- 100375542: DNA replication licensing factor mcm5-like [K02209; EC 5.6.2.3]
- MCM6 (100367666): minichromosome maintenance complex component 6 [K02542; EC 5.6.2.3]
- 100367143: DNA replication licensing factor mcm7-like [K02210; EC 5.6.2.3]
- 100375881: DNA replication licensing factor mcm7-like [K02210; EC 5.6.2.3]
- 100373387: replication protein A 32 kDa subunit-like [K10739]
- 102804683: replication factor C subunit 1-like [K10754]
- 100369895: replication factor C subunit 4-like [K10755]
- 100377740: replication factor C subunit 2-like [K10755]
- 100370118: replication factor C subunit 3-like [K10756]
- 100373830: replication factor C subunit 5-like [K10756]
- 100374317: ribonuclease H2 subunit A-like [K10743; EC 3.1.26.4]
- 100373317: ribonuclease H2 subunit B-like [K10744]
- 100377204: ribonuclease H2 subunit C-like [K10745]
